Organism: Salpingoeca rosetta. Proteins placed by automatic annotation (unreviewed entries).

Sub-pathway: glutathione from L-cysteine and L-glutamate
Step 1 of 2: glutamate--cysteine ligase (EC 6.3.2.2). Genes: PTSG_04910 (F2U8Z3)
  L-cysteine + L-glutamate + ATP = gamma-L-glutamyl-L-cysteine + ADP + phosphate + H(+) [RHEA:13285]
Step 2 of 2: glutathione synthase (EC 6.3.2.3). Genes: PTSG_00178 (F2TVR1)
  gamma-L-glutamyl-L-cysteine + glycine + ATP = glutathione + ADP + phosphate + H(+) [RHEA:13557]

Not placed at a step:
Other members. Genes: PTSG_08265 (F2UIH1)

Pathway: glutathione biosynthesis (sulfur metabolism) in Salpingoeca rosetta.
